# Protein homeostasis > ubiquitin-proteasome system > ubiquitin-fold protein conjugation > Cullin-based ubiquitylation complexes > CUL3-BTB E3 ubiquitin ligase complexes > BTB/POZ substrate adaptor activities > substate adaptor (BPH1)

Organism: Spirodela polyrhiza
Source: MapMan bin assignment (MapMan store resource 545)

Genes assigned to this bin (1):
- spipo1g0047600

Identifier: 19.2.2.8.2.2.5
Parent bin: Protein homeostasis > ubiquitin-proteasome system > ubiquitin-fold protein conjugation > Cullin-based ubiquitylation complexes > CUL3-BTB E3 ubiquitin ligase complexes > BTB/POZ substrate adaptor activities
